Organism: Bradyrhizobium amphicarpaeae. Proteins placed by automatic annotation (unreviewed entries).

Sub-pathway: S-adenosyl-L-methionine from L-methionine
Step 1 of 1: methionine adenosyltransferase (EC 2.5.1.6). Genes: metK (CIT40_21700, A0A2U8PXJ9)
  L-methionine + ATP + H2O = S-adenosyl-L-methionine + phosphate + diphosphate [RHEA:21080]

Pathway: S-adenosyl-L-methionine biosynthesis (amino-acid biosynthesis) in Bradyrhizobium amphicarpaeae.
